One subsystem of EMBL GEMs Jannaschia rubra CECT 5088, a genome-scale metabolic model of Jannaschia rubra CECT 5088: 5 reactions and 5 genes.
The model file names no subsystems; reactions are grouped by the subsystem or pathway that their identifiers have in BiGG, VMH, KEGG or MetaCyc, so a group may be only a fragment of its pathway.

reaction | equation | compartment | EC | gene rule | PMID
4 Hydroxyphenylpyruvateoxygen oxidoreductase | 3-(4-Hydroxyphenyl)pyruvate + O2 => CO2 + Homogentisate | cytosol | 1.13.11.27 | - | -
Homogentisateoxygen 1 2 oxidoreductase  decyclizing | O2 + Homogentisate => H+ + 4 Maleylacetoacetate | cytosol | 1.13.11.5 | WP_055681347.1 | -
Maleylacetoacetate isomerase | 4 Maleylacetoacetate => 4 Fumarylacetoacetate | cytosol | 5.2.1.2 | WP_055681352.1 | -
Fumarylacetoacetase | H2O + 4 Fumarylacetoacetate => Acetoacetate + Fumarate + H+ | cytosol | 3.7.1.2 | WP_055681348.1 | -
2-hydroxyhepta-2,4-diene-1,7-dioate isomerase | 2-Hydroxyhepta-2-4-dienedioate <=> 2-Oxohept-3-ene-1,7-dioate | cytosol | - | WP_055682030.1 or WP_055682340.1 | -

Genes: WP_055681348.1, WP_055681347.1, WP_055682030.1, WP_055682340.1, WP_055681352.1

Subsystem: Tyrosine metabolism